Pathway: Oxidative phosphorylation - Streptococcus toyakuensis
KEGG pathway stoy00190
Organism: Streptococcus toyakuensis (Prokaryotes > Bacteria > Bacilli > Streptococcus)
The steps and any description are KEGG's general ones. This genome's genes are matched to them by orthology.
Class: Metabolism > Energy metabolism

Genes
atpB (STYK_13050): F-type H+-transporting ATPase subunit a [K02108]
atpF (STYK_13040): F-type H+-transporting ATPase subunit b [K02109]
atpE (STYK_13060): F-type H+-transporting ATPase subunit c [K02110]
atpA (STYK_13020): F-type H+/Na+-transporting ATPase subunit alpha [K02111; EC 7.1.2.2, 7.2.2.1]
atpD (STYK_13000): F-type H+/Na+-transporting ATPase subunit beta [K02112; EC 7.1.2.2, 7.2.2.1]
atpH (STYK_13030): F-type H+-transporting ATPase subunit delta [K02113]
atpC (STYK_12990): F-type H+-transporting ATPase subunit epsilon [K02114]
atpG (STYK_13010): F-type H+-transporting ATPase subunit gamma [K02115]
ppaC (STYK_14570): manganese-dependent inorganic pyrophosphatase [K15986; EC 3.6.1.1]

Modules complete in this genome
F-type ATPase, prokaryotes and chloroplasts (M00157)
